Pathway: Lysine biosynthesis - Heyndrickxia oleronia
KEGG pathway bou00300
Organism: Heyndrickxia oleronia (Prokaryotes > Bacteria > Bacilli > Heyndrickxia)
The steps and any description are KEGG's general ones. This genome's genes are matched to them by orthology.
Class: Metabolism > Amino acid metabolism

Lysine biosynthesis, acetyl-DAP pathway, aspartate => lysine (module M00525, complete in this genome):
1) L-Aspartate => 4-Phospho-L-aspartate. ATP + L-Aspartate <=> ADP + 4-Phospho-L-aspartate (R00480, EC 2.7.2.4). Catalysed by aspartate kinase: I5818_08470, dapG (I5818_15535), I5818_22365.
2) 4-Phospho-L-aspartate => L-Aspartate 4-semialdehyde. L-Aspartate 4-semialdehyde + Orthophosphate + NADP+ <=> 4-Phospho-L-aspartate + NADPH + H+ (R02291, EC 1.2.1.11). Catalysed by aspartate-semialdehyde dehydrogenase: asd (I5818_15540).
3) L-Aspartate 4-semialdehyde => (2S,4S)-4-Hydroxy-2,3,4,5-tetrahydrodipicolinate. L-Aspartate 4-semialdehyde + Pyruvate <=> (2S,4S)-4-Hydroxy-2,3,4,5-tetrahydrodipicolinate + H2O (R10147, EC 4.3.3.7). Catalysed by 4-hydroxy-tetrahydrodipicolinate synthase: dapA (I5818_15530), hpaI (I5818_18895).
4) (2S,4S)-4-Hydroxy-2,3,4,5-tetrahydrodipicolinate => 2,3,4,5-Tetrahydrodipicolinate. 2,3,4,5-Tetrahydrodipicolinate + NAD+ + H2O <=> (2S,4S)-4-Hydroxy-2,3,4,5-tetrahydrodipicolinate + NADH + H+ (R04198, EC 1.17.1.8). Catalysed by 4-hydroxy-tetrahydrodipicolinate reductase: I5818_10465. Alternatively: 2,3,4,5-Tetrahydrodipicolinate + NADP+ + H2O <=> (2S,4S)-4-Hydroxy-2,3,4,5-tetrahydrodipicolinate + NADPH + H+ (R04199, EC 1.17.1.8). Catalysed by 4-hydroxy-tetrahydrodipicolinate reductase: I5818_10465.
5) 2,3,4,5-Tetrahydrodipicolinate => N-Acetyl-L-2-amino-6-oxopimelate. 2,3,4,5-Tetrahydrodipicolinate + Acetyl-CoA + H2O <=> N-Acetyl-L-2-amino-6-oxopimelate + CoA (R04364, EC 2.3.1.89). Catalysed by tetrahydrodipicolinate N-acetyltransferase: dapD (I5818_16730).
6) N-Acetyl-L-2-amino-6-oxopimelate => N6-Acetyl-LL-2,6-diaminoheptanedioate. Reaction R04467. No gene is listed for this step.
7) N6-Acetyl-LL-2,6-diaminoheptanedioate <=> LL-2,6-Diaminoheptanedioate. N6-Acetyl-LL-2,6-diaminoheptanedioate + H2O <=> Acetate + LL-2,6-Diaminoheptanedioate (R02733, EC 3.5.1.47). Catalysed by N-acetyldiaminopimelate deacetylase: I5818_16725.
8) LL-2,6-Diaminoheptanedioate <=> meso-2,6-Diaminoheptanedioate (R02735, EC 5.1.1.7). Catalysed by diaminopimelate epimerase: I5818_11005.
9) meso-2,6-Diaminoheptanedioate => L-Lysine. meso-2,6-Diaminoheptanedioate <=> L-Lysine + CO2 (R00451, EC 4.1.1.20). Catalysed by diaminopimelate decarboxylase: lysA (I5818_10095).

Lysine biosynthesis, succinyl-DAP pathway, aspartate => lysine (module M00016, partly present):
1) L-Aspartate => 4-Phospho-L-aspartate. Reaction R00480 (I5818_08470, dapG, I5818_22365), as in step 1 of module M00525.
2) 4-Phospho-L-aspartate => L-Aspartate 4-semialdehyde. Reaction R02291 (asd), as in step 2 of module M00525.
3) L-Aspartate 4-semialdehyde => (2S,4S)-4-Hydroxy-2,3,4,5-tetrahydrodipicolinate. Reaction R10147 (dapA, hpaI), as in step 3 of module M00525.
4) (2S,4S)-4-Hydroxy-2,3,4,5-tetrahydrodipicolinate => 2,3,4,5-Tetrahydrodipicolinate. Reaction R04198 (I5818_10465), as in step 4 of module M00525. Alternatively: Reaction R04199 (I5818_10465), as in step 4 of module M00525.
5) 2,3,4,5-Tetrahydrodipicolinate => N-Succinyl-2-L-amino-6-oxoheptanedioate. Reaction R04365. No gene is listed for this step.
6) N-Succinyl-2-L-amino-6-oxoheptanedioate <=> N-Succinyl-LL-2,6-diaminoheptanedioate. N-Succinyl-LL-2,6-diaminoheptanedioate + 2-Oxoglutarate <=> N-Succinyl-2-L-amino-6-oxoheptanedioate + L-Glutamate (R04475, EC 2.6.1.17). Catalysed by acetylornithine/N-succinyldiaminopimelate aminotransferase: I5818_14985.
7) N-Succinyl-LL-2,6-diaminoheptanedioate => LL-2,6-Diaminoheptanedioate. N-Succinyl-LL-2,6-diaminoheptanedioate + H2O <=> Succinate + LL-2,6-Diaminoheptanedioate (R02734, EC 3.5.1.18). Catalysed by succinyl-diaminopimelate desuccinylase: pepV (I5818_07815).
8) LL-2,6-Diaminoheptanedioate <=> meso-2,6-Diaminoheptanedioate. Reaction R02735 (I5818_11005), as in step 8 of module M00525.
9) meso-2,6-Diaminoheptanedioate => L-Lysine. Reaction R00451 (lysA), as in step 9 of module M00525.

Further reactions:
* 2,3,4,5-Tetrahydrodipicolinate <=> LL-2,6-Diaminoheptanedioate. LL-2,6-Diaminoheptanedioate + 2-Oxoglutarate <=> 2,3,4,5-Tetrahydrodipicolinate + L-Glutamate + H2O (R07613, EC 2.6.1.83). Catalysed by LL-diaminopimelate aminotransferase: I5818_22175.
* meso-2,6-Diaminoheptanedioate => UDP-N-acetylmuramoyl-L-alanyl-gamma-D-glutamyl-meso-2,6-diaminopimelate. ATP + UDP-N-acetylmuramoyl-L-alanyl-D-glutamate + meso-2,6-Diaminoheptanedioate <=> ADP + Orthophosphate + UDP-N-acetylmuramoyl-L-alanyl-gamma-D-glutamyl-meso-2,6-diaminopimelate (R02788, EC 6.3.2.13). Catalysed by UDP-N-acetylmuramoyl-L-alanyl-D-glutamate--2,6-diaminopimelate ligase: I5818_16285.
* UDP-N-acetylmuramoyl-L-alanyl-gamma-D-glutamyl-meso-2,6-diaminopimelate => UDP-N-acetylmuramoyl-L-alanyl-D-glutamyl-6-carboxy-L-lysyl-D-alanyl-D-alanine. ATP + UDP-N-acetylmuramoyl-L-alanyl-gamma-D-glutamyl-meso-2,6-diaminopimelate + D-Alanyl-D-alanine <=> ADP + Orthophosphate + UDP-N-acetylmuramoyl-L-alanyl-D-glutamyl-6-carboxy-L-lysyl-D-alanyl-D-alanine (R04617, EC 6.3.2.10). Catalysed by UDP-N-acetylmuramoyl-tripeptide--D-alanyl-D-alanine ligase: I5818_22345, I5818_24255.
* L-Homoserine <=> L-Aspartate 4-semialdehyde. L-Homoserine + NAD+ <=> L-Aspartate 4-semialdehyde + NADH + H+ (R01773, EC 1.1.1.3). Catalysed by homoserine dehydrogenase: I5818_06345, I5818_19980.
* L-Homoserine <=> L-Aspartate 4-semialdehyde. L-Homoserine + NADP+ <=> L-Aspartate 4-semialdehyde + NADPH + H+ (R01775, EC 1.1.1.3). Catalysed by homoserine dehydrogenase: I5818_06345, I5818_19980.

Other genes on the map:
* I5818_16830: aminotransferase

Modules complete in this genome:
* Lysine biosynthesis, DAP aminotransferase pathway, aspartate => lysine (M00527)
* Lysine biosynthesis, acetyl-DAP pathway, aspartate => lysine (M00525)
